EMBL GEMs Aureimonas phyllosphaerae L9 753 KACC 16231 DSM 25026: Alternate Carbon Metabolism
Organism: Aureimonas phyllosphaerae L9 753 KACC 16231 DSM 25026
122 reactions and 113 genes.
The model file names no subsystems; reactions are grouped by the subsystem or pathway that their identifiers have in BiGG, VMH, KEGG or MetaCyc, so a group may be only a fragment of its pathway.

1. 2-dehydro-D-gluconate reductase (NADH)
   H+ + Nicotinamide adenine dinucleotide - reduced + 2-Dehydro-D-gluconate -> D-Gluconate + Nicotinamide adenine dinucleotide  (cytosol)
   Genes: WP_090960713.1

2. 5-dehydro-D-gluconate reductase, EC 1.1.1.69
   5-Dehydro-D-gluconate + H+ + Nicotinamide adenine dinucleotide phosphate - reduced <-> D-Gluconate + Nicotinamide adenine dinucleotide phosphate  (cytosol)
   Genes: WP_090963299.1

3. Gluconokinase, EC 2.7.1.12
   ATP + D-Gluconate -> 6-Phospho-D-gluconate + ADP + H+  (cytosol)
   Genes: WP_090965104.1

4. 2-dehydro-D-gluconate reductase (NADPH), EC 1.1.1.215
   H+ + Nicotinamide adenine dinucleotide phosphate - reduced + 2-Dehydro-D-gluconate -> D-Gluconate + Nicotinamide adenine dinucleotide phosphate  (cytosol)
   Genes: WP_090960713.1

5. 2hh24dd hydratase
   H2O + 2-Hydroxyhepta-2-4-dienedioate -> 2,4-Dihydroxyhept-2-enedioate  (cytosol)
   Genes: WP_090964749.1

6. 2,4-dihydroxyhept-2-ene-1,7-dioic acid aldolase, EC 4.1.2.52
   2,4-Dihydroxyhept-2-enedioate -> Pyruvate + Succinic semialdehyde  (cytosol)
   Genes: WP_090964751.1

7. 2-dehydro-3-deoxy-6-phosphogalactonate aldolase, EC 4.1.2.55
   2-Dehydro-3-deoxy-D-galactonate 6-phosphate <-> Glyceraldehyde 3-phosphate + Pyruvate  (cytosol)
   Genes: WP_090964049.1

8. Tagatose-bisphosphate aldolase, EC 4.1.2.40
   D-Tagatose 1,6-biphosphate <-> Dihydroxyacetone phosphate + Glyceraldehyde 3-phosphate  (cytosol)

9. Glycerol-3-phosphate dehydrogenase (NADP), EC 1.1.1.94
   Glycerol 3-phosphate + Nicotinamide adenine dinucleotide phosphate <-> Dihydroxyacetone phosphate + H+ + Nicotinamide adenine dinucleotide phosphate - reduced  (cytosol)
   Genes: WP_090963537.1

10. Rhamnulose-1-phosphate aldolase, EC 4.1.2.19
   L-Rhamnulose 1-phosphate <-> Dihydroxyacetone phosphate + L-Lactaldehyde  (cytosol)

11. Lactaldehyde dehydrogenase, EC 1.2.1.22
   H2O + L-Lactaldehyde + Nicotinamide adenine dinucleotide -> 2 H+ + L-Lactate + Nicotinamide adenine dinucleotide - reduced  (cytosol)
   Genes: WP_090965783.1

12. Lacaldehyde reductase (S-propane-1,2-diol forming), EC 1.1.1.77
   H+ + L-Lactaldehyde + Nicotinamide adenine dinucleotide - reduced <-> (S)-Propane-1,2-diol + Nicotinamide adenine dinucleotide  (cytosol)
   Genes: WP_090962695.1

13. Methylisocitrate lyase, EC 4.1.3.30
   Methylisocitrate <-> Pyruvate + Succinate  (cytosol)
   Genes: WP_090965484.1

14. 3-hydroxycinnamate hydroxylase, EC 1.14.13.127
   3-hydroxycinnamic acid + H+ + Nicotinamide adenine dinucleotide - reduced + O2 -> 2,3-dihydroxicinnamic acid + H2O + Nicotinamide adenine dinucleotide  (cytosol)
   Genes: WP_090964238.1

15. 2,3-dihydroxycinnamate 1,2-dioxygenase, EC 1.13.11.16
   2,3-dihydroxicinnamic acid + O2 -> H+ + 2-hydroxy-6-ketononatrienedioate  (cytosol)

16. 2-hydroxy-6-ketononotrienedioate hydrolase, EC 3.7.1.14
   H2O + 2-hydroxy-6-ketononatrienedioate -> Fumarate + H+ + 2-Oxopent-4-enoate  (cytosol)
   Genes: WP_090964958.1

17. 2-oxopent-4-enoate hydratase, EC 4.2.1.80
   H2O + 2-Oxopent-4-enoate -> 4-Hydroxy-2-oxopentanoate  (cytosol)
   Genes: WP_090964749.1

18. Arabinose-5-phosphate isomerase, EC 5.3.1.13
   D-Ribulose 5-phosphate <-> D-Arabinose 5-phosphate  (cytosol)
   Genes: WP_090961803.1 or WP_090965987.1

19. N-acetylmuramate 6-phosphate hydrolase, EC 4.2.1.126
   N-acetylmuramate 6-phosphate + H2O -> N-Acetyl-D-glucosamine 6-phosphate + D-Lactate  (cytosol)
   Genes: WP_090966061.1

20. N-acetylglucosamine-6-phosphate deacetylase, EC 3.5.1.25
   N-Acetyl-D-glucosamine 6-phosphate + H2O -> Acetate + D-Glucosamine 6-phosphate  (cytosol)
   Genes: WP_090965472.1

21. N-acetylmannosamine 6-phosphate epimerase, EC 5.1.3.9
   N-Acetyl-D-mannosamine 6-phosphate <-> N-Acetyl-D-glucosamine 6-phosphate  (cytosol)
   Genes: WP_090965458.1

22. N-Acetylneuraminate lyase, EC 4.1.3.3
   N-Acetylneuraminate -> N-Acetyl-D-mannosamine + Pyruvate  (cytosol)

23. N-acetyl-D-mannosamine kinase, EC 2.7.1.60
   N-Acetyl-D-mannosamine + ATP -> N-Acetyl-D-mannosamine 6-phosphate + ADP + H+  (cytosol)
   Genes: WP_090965456.1

24. Alcohol dehydrogenase (methanol), EC 1.1.1.244
   Methanol + Nicotinamide adenine dinucleotide <-> Formaldehyde + H+ + Nicotinamide adenine dinucleotide - reduced  (cytosol)
   Genes: WP_090959145.1 or WP_090962695.1

25. Alcohol dehydrogenase (glycerol), EC 1.1.1.72
   D-Glyceraldehyde + H+ + Nicotinamide adenine dinucleotide - reduced <-> Glycerol + Nicotinamide adenine dinucleotide  (cytosol)
   Genes: WP_090962695.1 or WP_090965783.1

26. Glycerol dehydrogenase, EC 1.1.1.6
   Glycerol + Nicotinamide adenine dinucleotide -> Dihydroxyacetone + H+ + Nicotinamide adenine dinucleotide - reduced  (cytosol)
   Genes: WP_090962687.1

27. Dihydroxyacetone phosphotransferase, EC 2.7.1.121
   Dihydroxyacetone + Phosphoenolpyruvate -> Dihydroxyacetone phosphate + Pyruvate  (cytosol)
   Genes: WP_090960631.1 and WP_090961285.1 and WP_090962972.1 and WP_090963888.1

28. Glycerol kinase, EC 2.7.1.30
   ATP + Glycerol -> ADP + Glycerol 3-phosphate + H+  (cytosol)
   Genes: WP_090960410.1

29. Glycerol-3-phosphatase, EC 3.1.3.21
   Glycerol 3-phosphate + H2O -> Glycerol + Phosphate  (cytosol)
   Genes: WP_090963203.1

30. Alcohol dehydrogenase (butanol), EC 1.1.1, 1.1.1.-
   Nicotinamide adenine dinucleotide + Butanol <-> Butanal + H+ + Nicotinamide adenine dinucleotide - reduced  (cytosol)
   Genes: WP_090962695.1

31. Butyraldehyde:ferredoxin oxidoreductase
   Butanal + H2O + Ferredoxin (oxidized form 4:2) <-> Butyrate (n-C4:0) + 3 H+ + Ferredoxin (reduced form 4:2)  (cytosol)

32. Acetyl-CoA:butyrate-CoA transferase, EC 2.8.3.8
   Acetyl-CoA + Butyrate (n-C4:0) -> Acetate + Butanoyl-CoA  (cytosol)
   Genes: WP_090964775.1 and WP_090965831.1

33. Pyruvate synthase
   2-Oxobutanoate + Coenzyme A + Ferredoxin (oxidized form 4:2) <-> CO2 + H+ + Propanoyl-CoA + Ferredoxin (reduced form 4:2)  (cytosol)

34. 3-methyl-2-oxopentanoate dehydrogenase (ferredoxin)
   (S)-3-Methyl-2-oxopentanoate + Coenzyme A + Ferredoxin (oxidized form 4:2) <-> CO2 + H+ + 2-Methylbutanoyl-CoA + Ferredoxin (reduced form 4:2)  (cytosol)

35. Phosphate acetyltransferase, EC 2.3.1.8
   Phosphate + Propanoyl-CoA -> Coenzyme A + Propanoyl phosphate  (cytosol)

36. Propionate kinase, EC 2.7.2.15
   ADP + Propanoyl phosphate <-> ATP + Propionate (n-C3:0)  (cytosol)
   Genes: WP_090961266.1

37. Acetate-CoA ligase (ADP-forming), EC 6.2.1.13
   ATP + Coenzyme A + Propionate (n-C3:0) -> ADP + Phosphate + Propanoyl-CoA  (cytosol)
   Genes: WP_090965130.1

38. Altronate hydrolase, EC 4.2.1.7
   D-Altronate -> 2-Dehydro-3-deoxy-D-gluconate + H2O  (cytosol)
   Genes: WP_090960199.1

39. 2-dehydro-3-deoxygluconokinase, EC 2.7.1.45
   2-Dehydro-3-deoxy-D-gluconate + ATP -> 2-Dehydro-3-deoxy-D-gluconate 6-phosphate + ADP + H+  (cytosol)
   Genes: WP_090958285.1

40. L-fucose isomerase, EC 5.3.1.3
   D Arabinose <-> D-Ribulose  (cytosol)
   Genes: WP_090963953.1

41. 3,5-cyclic-nucleotide phosphodiesterase
   H2O + Cyclic diguanosine monophosphate -> H+ + 5-Phosphoguanylyl(3->5)guanosine  (cytosol)
   Genes: WP_090961207.1 or WP_090962311.1 or WP_090965035.1 or WP_090965132.1 or WP_090965489.1 or WP_090965604.1

42. Deoxyribokinase, EC 2.7.1.15
   ATP + Deoxyribose -> 2-Deoxy-D-ribose 5-phosphate + ADP + H+  (cytosol)
   Genes: WP_090958906.1

43. Deoxyribose-phosphate aldolase, EC 4.1.2.4
   2-Deoxy-D-ribose 5-phosphate -> Acetaldehyde + Glyceraldehyde 3-phosphate  (cytosol)
   Genes: WP_090958855.1

44. Aldehyde dehydrogenase (acetaldehyde, NAD), EC 1.2.1.5
   Acetaldehyde + H2O + Nicotinamide adenine dinucleotide -> Acetate + 2 H+ + Nicotinamide adenine dinucleotide - reduced  (cytosol)
   Genes: WP_090962018.1 or WP_090965558.1

45. Phosphopentomutase 2 (deoxyribose), EC 5.4.2.7
   2-Deoxy-D-ribose 1-phosphate <-> 2-Deoxy-D-ribose 5-phosphate  (cytosol)
   Genes: WP_090961685.1

46. Formyl-CoA Transferase, EC 2.8.3.16
   Formyl-CoA + Oxalate <-> Formate + Oxalyl-CoA  (cytosol)
   Genes: WP_090962798.1 or WP_090963102.1

47. Fructoselysine Kinase
   ATP + Fructoselysine -> ADP + Fructoselysine Phosphate + H+  (cytosol)
   Genes: WP_090966843.1

48. Fructoselysine phosphate deglycase
   Fructoselysine Phosphate + H2O <-> D-Glucose 6-phosphate + L-Lysine  (cytosol)
   Genes: WP_090966841.1

49. Phosphoglucomutase, EC 5.4.2.5
   D-Glucose 1-phosphate <-> D-Glucose 6-phosphate  (cytosol)
   Genes: WP_090958337.1 or WP_090960882.1 or WP_090963793.1

50. Alpha,alpha-trehalose-phosphate synthase (UDP-forming), EC 2.4.1.15
   D-Glucose 6-phosphate + UDPglucose -> H+ + Alpha,alpha'-Trehalose 6-phosphate + UDP  (cytosol)
   Genes: WP_090960731.1

51. Trehalose-6-phosphate hydrolase, EC 3.2.1.93
   H2O + Alpha,alpha'-Trehalose 6-phosphate -> D-Glucose 6-phosphate + D-Glucose  (cytosol)
   Genes: WP_090963040.1

52. Trehalose-phosphatase, EC 3.1.3.12
   H2O + Alpha,alpha'-Trehalose 6-phosphate -> Phosphate + Trehalose  (cytosol)
   Genes: WP_090961266.1

53. Maltose trehalose isomerase, EC 5.4.99.16
   Trehalose <-> Maltose  (cytosol)
   Genes: WP_090963622.1

54. Amylomaltase (maltotriose), EC 2.4.1.25
   Maltose + Maltotriose -> D-Glucose + Maltotetraose  (cytosol)
   Genes: WP_090966859.1

55. Amylomaltase (maltotetraose), EC 2.4.1.25
   Maltose + Maltotetraose -> D-Glucose + Maltopentaose  (cytosol)
   Genes: WP_090966859.1

56. Amylomaltase (maltopentaose), EC 2.4.1.25
   Maltose + Maltopentaose -> D-Glucose + Maltohexaose  (cytosol)
   Genes: WP_090966859.1

57. Amylomaltase (maltohexaose), EC 2.4.1.25
   Maltose + Maltohexaose -> D-Glucose + Maltoheptaose  (cytosol)
   Genes: WP_090966859.1

58. Maltodextrin glucosidase (maltoheptaose), EC 3.2.1.20
   H2O + Maltoheptaose -> D-Glucose + Maltohexaose  (cytosol)
   Genes: WP_090958018.1

59. Maltodextrin glucosidase (maltohexaose), EC 3.2.1.20
   H2O + Maltohexaose -> D-Glucose + Maltopentaose  (cytosol)
   Genes: WP_090958018.1

60. Maltodextrin glucosidase (maltopentaose), EC 3.2.1.74
   H2O + Maltopentaose -> D-Glucose + Maltotetraose  (cytosol)
   Genes: WP_090958018.1

61. Maltodextrin glucosidase (maltotetraose)
   H2O + Maltotetraose -> D-Glucose + Maltotriose  (cytosol)
   Genes: WP_090958018.1

62. Maltodextrin glucosidase (maltotriose), EC 3.2.1.20
   H2O + Maltotriose -> D-Glucose + Maltose  (cytosol)
   Genes: WP_090958018.1

63. Maltooligosyltrehalose synthase (maltotetraose)
   Maltotetraose -> Maltosyltrehalose  (cytosol)
   Genes: WP_090966857.1

64. Maltooligosyltrehalose trehalohydrolase (maltosyltrehalose)
   H2O + Maltosyltrehalose -> Maltose + Trehalose  (cytosol)
   Genes: WP_090966861.1

65. Maltooligosyltrehalose synthase (maltopentaose)
   Maltopentaose -> Maltotriosyltrehalose  (cytosol)
   Genes: WP_090966857.1

66. Maltooligosyltrehalose trehalohydrolase (maltotriosyltrehalose)
   H2O + Maltotriosyltrehalose -> Maltotriose + Trehalose  (cytosol)
   Genes: WP_090966861.1

67. Maltooligosyltrehalose synthase (maltohexaose)
   Maltohexaose -> Maltotetraosyltrehalose  (cytosol)
   Genes: WP_090966857.1

68. Maltooligosyltrehalose trehalohydrolase (maltotetraosyltrehalose)
   H2O + Maltotetraosyltrehalose -> Maltotetraose + Trehalose  (cytosol)
   Genes: WP_090966861.1

69. Maltooligosyltrehalose synthase (maltoheptaose)
   Maltoheptaose -> Maltopentaosyltrehalose  (cytosol)
   Genes: WP_090966857.1

70. Maltooligosyltrehalose trehalohydrolase (maltopentaosyltrehalose)
   H2O + Maltopentaosyltrehalose -> Maltopentaose + Trehalose  (cytosol)
   Genes: WP_090966861.1

71. Glycerol-2-phosphate phosphatase, EC 3.1.3.19
   Glycerol 2-phosphate + H2O -> Glycerol + Phosphate  (cytosol)
   Genes: WP_090961238.1 or WP_090961770.1

72. Galactarate dehydratase, EC 4.2.1.42
   D-Galactarate -> 5-Dehydro-4-deoxy-D-glucarate + H2O  (cytosol)
   Genes: WP_090960199.1

73. 5-dehydro-4-deoxyglucarate aldolase, EC 4.1.2.20
   5-Dehydro-4-deoxy-D-glucarate -> 2-Hydroxy-3-oxopropanoate + Pyruvate  (cytosol)
   Genes: WP_090959565.1

74. Hydroxypyruvate isomerase, EC 5.3.1.22
   Hydroxypyruvate <-> 2-Hydroxy-3-oxopropanoate  (cytosol)
   Genes: WP_090962794.1

75. Tartronate semialdehyde reductase, EC 1.1.1.60
   2-Hydroxy-3-oxopropanoate + H+ + Nicotinamide adenine dinucleotide - reduced <-> (R)-Glycerate + Nicotinamide adenine dinucleotide  (cytosol)
   Genes: WP_090963723.1

76. Galactonate dehydratase, EC 4.2.1.6
   D-Galactonate -> 2-Dehydro-3-deoxy-D-galactonate + H2O  (cytosol)
   Genes: WP_090964049.1 or WP_090965881.1

77. 2-dehydro-3-deoxygalactonokinase, EC 2.7.1.58
   2-Dehydro-3-deoxy-D-galactonate + ATP -> 2-Dehydro-3-deoxy-D-galactonate 6-phosphate + ADP + H+  (cytosol)
   Genes: WP_090964051.1

78. Galactokinase, EC 2.7.1.6
   ATP + D-Galactose <-> ADP + Alpha-D-Galactose 1-phosphate + H+  (cytosol)

79. Aldose-1-epimerase, EC 5.1.3.3
   Beta D-Galactose -> D-Galactose  (periplasm)
   Genes: WP_090961643.1

80. Galactitol-1-phosphate dehydrogenase, EC 1.1.1.251, 1.1.1.
   Galactitol 1-phosphate + Nicotinamide adenine dinucleotide <-> H+ + Nicotinamide adenine dinucleotide - reduced + D-Tagatose 6-phosphate  (cytosol)
   Genes: WP_090959652.1 or WP_090960826.1

81. Phosphofructokinase, EC 2.7.1.56
   ATP + D-Tagatose 6-phosphate -> ADP + H+ + D-Tagatose 1,6-biphosphate  (cytosol)
   Genes: WP_090959657.1

82. Glucuronate isomerase (D-glucuronate), EC 5.3.1.12
   D-Glucuronate <-> D-Fructuronate  (cytosol)
   Genes: WP_090964917.1

83. Mannonate oxidoreductase, EC 1.1.1.57
   D-Mannonate + Nicotinamide adenine dinucleotide <-> D-Fructuronate + H+ + Nicotinamide adenine dinucleotide - reduced  (cytosol)
   Genes: WP_090965045.1

84. Glucuronate isomerase (D-galacturonate), EC 5.3.1.12
   D-Galacturonate <-> D-Tagaturonate  (cytosol)
   Genes: WP_090964917.1

85. Tagaturonate reductase, EC 1.1.1.58
   D-Altronate + Nicotinamide adenine dinucleotide <-> H+ + Nicotinamide adenine dinucleotide - reduced + D-Tagaturonate  (cytosol)

86. Hexokinase (D-mannose:ATP), EC 2.7.1.7
   ATP + D-Mannose -> ADP + H+ + D-Mannose 6-phosphate  (cytosol)
   Genes: WP_090963406.1

87. Mannose-6-phosphate isomerase, EC 5.3.1.8
   D-Mannose 6-phosphate <-> D-Fructose 6-phosphate  (cytosol)
   Genes: WP_090963404.1

88. Sorbitol-6-phosphate dehydrogenase, EC 1.1.1.140
   Nicotinamide adenine dinucleotide + D-Sorbitol 6-phosphate <-> D-Fructose 6-phosphate + H+ + Nicotinamide adenine dinucleotide - reduced  (cytosol)
   Genes: WP_090964089.1

89. Phosphomannomutase, EC 5.4.2.8
   D-Mannose 1-phosphate <-> D-Mannose 6-phosphate  (cytosol)
   Genes: WP_090961962.1

90. Hydroxypyruvate reductase (NADH), EC 1.1.1.81
   H+ + Hydroxypyruvate + Nicotinamide adenine dinucleotide - reduced -> (R)-Glycerate + Nicotinamide adenine dinucleotide  (cytosol)
   Genes: WP_090958330.1 or WP_090960713.1 or WP_090961649.1

91. Hydroxypyruvate reductase (NADPH), EC 1.1.1.81
   H+ + Hydroxypyruvate + Nicotinamide adenine dinucleotide phosphate - reduced -> (R)-Glycerate + Nicotinamide adenine dinucleotide phosphate  (cytosol)
   Genes: WP_090960713.1 or WP_090961649.1

92. Acetyl-CoA:hexanoate-CoA transferase, EC 2.8.3.8
   Acetyl-CoA + Hexanoate (n-C6:0) -> Acetate + Hexanoyl-CoA (n-C6:0CoA)  (cytosol)
   Genes: WP_090964775.1 and WP_090965831.1

93. L-idonate 5-dehydrogenase, EC 1.1.1.366
   5-Dehydro-D-gluconate + H+ + Nicotinamide adenine dinucleotide - reduced <-> L-Idonate + Nicotinamide adenine dinucleotide  (cytosol)
   Genes: WP_090964139.1

94. L-indonate 5-dehydrogenase (NADP), EC 1.1.1.264
   5-Dehydro-D-gluconate + H+ + Nicotinamide adenine dinucleotide phosphate - reduced -> L-Idonate + Nicotinamide adenine dinucleotide phosphate  (cytosol)
   Genes: WP_090964139.1

95. Ketoinositol reductase
   Myo-Inositol + Nicotinamide adenine dinucleotide phosphate <-> H+ + Nicotinamide adenine dinucleotide phosphate - reduced + 2-Inosose  (cytosol)
   Genes: WP_090963669.1

96. Malate decarboxylating oxidoreductase (decarboxylating), EC 1.1.1.83
   D-Malate + Nicotinamide adenine dinucleotide -> CO2 + Nicotinamide adenine dinucleotide - reduced + Pyruvate  (cytosol)
   Genes: WP_090958046.1 or WP_090963295.1 or WP_090964279.1

97. 2-methylcitrate dehydratase, EC 4.2.1.79
   2-Methylcitrate -> Cis-2-Methylaconitate + H2O  (cytosol)

98. 2-methylisocitrate dehydratase, EC 4.2.1.99
   Cis-2-Methylaconitate + H2O <-> Methylisocitrate  (cytosol)
   Genes: WP_090961554.1

99. Methylmalonyl-CoA mutase
   Succinyl-CoA -> (S)-Methylmalonyl-CoA  (cytosol)
   Genes: WP_090958052.1

100. Methylmalonyl-CoA decarboxylase, EC 4.1.1.9
   H+ + (S)-Methylmalonyl-CoA -> CO2 + Propanoyl-CoA  (cytosol)

101. Methylmalonyl-CoA epimerase, EC 5.1.99.1
   (R)-Methylmalonyl-CoA <-> (S)-Methylmalonyl-CoA  (cytosol)
   Genes: WP_090958053.1

102. Methylmalonyl-CoA mutase, EC 5.4.99.2
   Succinyl-CoA -> (R)-Methylmalonyl-CoA  (cytosol)
   Genes: WP_090958052.1 or WP_090958593.1

103. D-mannonate hydrolyase, EC 4.2.1.8
   D-Mannonate -> 2-Dehydro-3-deoxy-D-gluconate + H2O  (cytosol)
   Genes: WP_090961704.1

104. Phosphoglycolate phosphatase, EC 3.1.3.18
   2-Phosphoglycolate + H2O -> Glycolate + Phosphate  (cytosol)
   Genes: WP_090958042.1 or WP_090960605.1 or WP_090961216.1 or WP_090964444.1

105. Glycolate oxidase
   Glycolate + Ubiquinone-8 -> Glyoxylate + Ubiquinol-8  (cytosol)
   Genes: (WP_090962446.1 and WP_090962447.1) or (WP_090962446.1 and WP_090962447.1 and WP_090962450.1)

106. Glycolate oxidase
   Glycolate + Menaquinone 8 -> Glyoxylate + Menaquinol 8  (cytosol)
   Genes: (WP_090962446.1 and WP_090962447.1) or (WP_090962446.1 and WP_090962447.1 and WP_090962450.1)

107. Glycolate oxidase
   2-Demethylmenaquinone 8 + Glycolate -> 2-Demethylmenaquinol 8 + Glyoxylate  (cytosol)
   Genes: (WP_090962446.1 and WP_090962447.1) or (WP_090962446.1 and WP_090962447.1 and WP_090962450.1)

108. Phosphopentomutase, EC 5.4.2, 5.4.2.2, 5.4.2.7
   Alpha-D-Ribose 1-phosphate <-> Alpha-D-Ribose 5-phosphate  (cytosol)
   Genes: WP_090961685.1 or WP_090962532.1

109. Ribokinase, EC 2.7.1.15
   ATP + D-Ribose -> ADP + H+ + Alpha-D-Ribose 5-phosphate  (cytosol)
   Genes: WP_090958906.1 or WP_090959077.1 or WP_090960896.1 or WP_090964722.1

110. L-rhamnose isomerase, EC 5.3.1.14
   L-Rhamnose <-> L-Rhamnulose  (cytosol)
   Genes: WP_090964087.1

111. Rhamnulokinase, EC 2.7.1.5
   ATP + L-Rhamnulose -> ADP + H+ + L-Rhamnulose 1-phosphate  (cytosol)
   Genes: WP_090964095.1

112. Sucrose hydrolyzing enzyme, EC 3.2.1.48
   H2O + Sucrose -> D-Fructose + D-Glucose  (cytosol)
   Genes: WP_090958018.1

113. Hexokinase (D-fructose:ATP), EC 2.7.1.4
   ATP + D-Fructose -> ADP + D-Fructose 6-phosphate + H+  (cytosol)
   Genes: WP_090960369.1 or WP_090960658.1 or WP_090963406.1

114. D Tagatose 1 phosphate kinase
   ATP + D-Tagatose-1-phosphate -> ADP + H+ + D-Tagatose 1,6-biphosphate  (cytosol)
   Genes: WP_090959657.1

115. Alpha,alpha-trehalase (periplasm), EC 3.2.1.28
   H2O + Trehalose -> 2 D-Glucose  (periplasm)
   Genes: WP_090965706.1

116. UDPglucose 4-epimerase, EC 5.1.3.2
   UDPglucose <-> UDPgalactose  (cytosol)
   Genes: WP_090958074.1 or WP_090963429.1 or WP_090964845.1 or WP_090964857.1

117. Xylose isomerase, EC 5.3.1.5
   D-Xylose <-> D-Xylulose  (cytosol)

118. Xylulokinase, EC 2.7.1.17
   ATP + D-Xylulose -> ADP + H+ + D-Xylulose 5-phosphate  (cytosol)
   Genes: WP_090958098.1 or WP_090958934.1 or WP_090958945.1

119. Gamma-glutamyl-gamma aminobutyric acid dehydrogenase, EC 1.2.1.-
   Gamma-glutamyl-gamma-butyraldehyde + H2O + Nicotinamide adenine dinucleotide phosphate <-> Gamma-glutamyl-gamma aminobutyric acid + 2 H+ + Nicotinamide adenine dinucleotide phosphate - reduced  (cytosol)

120. Gamma-glutamyl-gamma-aminobutyric acid hydrolase, EC 3.5.1.94
   Gamma-glutamyl-gamma aminobutyric acid + H2O -> 4-Aminobutanoate + L-Glutamate  (cytosol)
   Genes: WP_090960685.1

121. Gamma glutamyl putrescine synthase, EC 6.3.1.11
   ATP + L-Glutamate + Putrescine -> ADP + Gamma-glutamyl-putrescine + H+ + Phosphate  (cytosol)
   Genes: WP_082505896.1

122. Gamma glutamyl putrescine oxidase
   Gamma-glutamyl-putrescine + H2O + O2 -> Gamma-glutamyl-gamma-butyraldehyde + Hydrogen peroxide + Ammonium  (cytosol)
   Genes: WP_090962915.1

Genes: WP_090960713.1, WP_090964749.1, WP_090964238.1, WP_090963299.1, WP_090961803.1, WP_090965987.1, WP_090965130.1, WP_090966061.1, WP_090965472.1, WP_090959145.1, WP_090962695.1, WP_090965783.1, WP_090962018.1, WP_090965558.1, WP_090960199.1, WP_090966859.1, WP_090965458.1, WP_090965456.1, WP_090963953.1, WP_090964775.1, WP_090965831.1, WP_090961207.1, WP_090962311.1, WP_090965035.1, WP_090965132.1, WP_090965489.1, WP_090965604.1, WP_090964051.1, WP_090958285.1, WP_090964049.1, WP_090960631.1, WP_090961285.1, WP_090962972.1, WP_090963888.1, WP_090964751.1, WP_090958906.1, WP_090958855.1, WP_090962798.1, WP_090963102.1, WP_090966841.1, WP_090966843.1, WP_090961238.1, WP_090961770.1, WP_090963537.1, WP_090963203.1, WP_090965881.1, WP_090961643.1, WP_090960685.1, WP_090962915.1, WP_082505896.1, WP_090959565.1, WP_090959652.1, WP_090960826.1, WP_090962687.1, WP_090962446.1, WP_090962447.1, WP_090962450.1, WP_090960410.1, WP_090965104.1, WP_090964917.1, WP_090963406.1, WP_090960369.1, WP_090960658.1, WP_090964958.1, WP_090962794.1, WP_090958330.1, WP_090961649.1, WP_090964139.1, WP_090963669.1, WP_090958046.1, WP_090963295.1, WP_090964279.1, WP_090963404.1, WP_090965045.1, WP_090965484.1, WP_090961554.1, WP_090958018.1, WP_090958053.1, WP_090958052.1, WP_090958593.1, WP_090961704.1, WP_090966861.1, WP_090966857.1, WP_090963622.1, WP_090959657.1, WP_090958042.1, WP_090960605.1, WP_090961216.1, WP_090964444.1, WP_090958337.1, WP_090960882.1, WP_090963793.1, WP_090961962.1, WP_090961266.1, WP_090961685.1, WP_090962532.1, WP_090959077.1, WP_090960896.1, WP_090964722.1, WP_090964087.1, WP_090964095.1, WP_090964089.1, WP_090963040.1, WP_090960731.1, WP_090965706.1, WP_090963723.1, WP_090958074.1, WP_090963429.1, WP_090964845.1, WP_090964857.1, WP_090958098.1, WP_090958934.1, WP_090958945.1